Target: Gripap1
Organism: Rattus norvegicus (translated from human by orthology)
Identifier: Q9JHZ4
Protein name: GRIP1-associated protein 1

Regulation collected from pathway and interaction resources:
1. Casp3 (Caspase-3) activates Gripap1 [HPRD, SIGNOR; PMID 12207967, 17761173]
2. Grip1 activates Gripap1 [Lit-BM-17, SIGNOR; PMID 10896157]
3. Binding partners, no direction known: Arl15 [HPRD, SPIKE; PMID 16169070]; Disc1 [HINT, IntAct; PMID 33961781, 29961565, 31413325]